Organism: Ditibartonella choladocola. Proteins placed by automatic annotation (unreviewed entries).

Sub-pathway: acetyl-CoA from acetate
Step 1 of 2: acetate kinase (EC 2.7.2.1). Genes: ackA (BBC0122_023270, A0A1U9MKM0)
  acetate + ATP = acetyl phosphate + ADP [RHEA:11352]

Pathway: acetyl-CoA biosynthesis (metabolic intermediate biosynthesis) in Ditibartonella choladocola.
